sucrose biosynthesis II

Organism: Arabidopsis halleri
Source: AhalleriCyc enzyme list, placed on PMN pathways by enzyme name (computationally predicted pathway/genome database)

Steps:
1. a plant soluble heteroglycan + maltose <=> a plant soluble heteroglycan + D-glucopyranose (EC 2.4.1.25; RXN-14354)
   no enzyme is linked to this step in the database
2. D-glucopyranose + ATP => D-glucopyranose 6-phosphate + ADP + H+ (EC 2.7.1.1, 2.7.1.2; GLUCOKIN-RXN)
   enzyme: hexokinase, encoded by Ah3G41230, Ah7G12590, Ah7G09540, Ah1G45240, Ah1G48820, Ah7G11310, Ah3G24360
   enzyme: glucokinase, encoded by Ah7G00450
3. D-glucopyranose 6-phosphate <=> α-D-glucopyranose 1-phosphate (EC 5.4.2.2; PHOSPHOGLUCMUT-RXN)
   enzyme: phosphoglucomutase, encoded by Ah6G19150, Ah2G21640, Ah2G21720, Ah1G27280, Ah8G16010
4. a plant soluble heteroglycan + phosphate => a plant soluble heteroglycan + α-D-glucopyranose 1-phosphate (EC 2.4.1.1; RXN-14353)
   no enzyme is linked to this step in the database
   follows step 1
5. α-D-glucopyranose 1-phosphate + UTP + H+ <=> UDP-α-D-glucose + diphosphate (EC 2.7.7.64, 2.7.7.9; GLUC1PURIDYLTRANS-RXN)
   no enzyme is linked to this step in the database
   follows step 3
6. α-D-glucose 6-phosphate <=> β-D-fructofuranose 6-phosphate (EC 5.3.1.9; PGLUCISOM-RXN)
   enzyme: glucose-6-phosphate isomerase, encoded by Ah8G30940, Ah6G32890, Ah7G16680, Ah1G28190, Ah1G35250, Ah7G32000, Ah8G08440
   follows step 2
7. UDP-α-D-glucose + β-D-fructofuranose 6-phosphate => sucrose 6F-phosphate + UDP + H+ (EC 2.4.1.14; SUCROSE-PHOSPHATE-SYNTHASE-RXN)
   enzyme: sucrose phosphate synthase, encoded by Ah6G22330, Ah6G35120, Ah1G04650, Ah6G12150
   follows step 5
8. sucrose 6F-phosphate + H2O => sucrose + phosphate (EC 3.1.3.24; SUCROSE-PHOSPHATASE-RXN)
   enzyme: sucrose phosphate phosphatase, encoded by Ah5G21940, Ah4G22400, Ah1G49900, Ah1G49910, Ah5G24520

Genes (29): Ah3G41230, Ah7G00450, Ah7G12590, Ah7G09540, Ah1G45240, Ah1G48820, Ah7G11310, Ah3G24360, Ah6G19150, Ah2G21640, Ah2G21720, Ah1G27280, Ah8G16010, Ah8G30940, Ah6G32890, Ah7G16680, Ah1G28190, Ah1G35250, Ah7G32000, Ah8G08440, Ah6G22330, Ah6G35120, Ah1G04650, Ah6G12150, Ah5G21940, Ah4G22400, Ah1G49900, Ah1G49910, Ah5G24520

Identifier: PWY-7238
Synonyms: sucrose biosynthesis II (from starch degradation intermediates); sucrose biosynthesis II (plant cytosol)
Pathway class: Sucrose Biosynthesis
Linked pathways: maltose -> TRANS-RXN-239 -> starch degradation II; D-glucopyranose -> starch degradation II -> glucose [in] => glucose [out]
Expected taxonomic range: Viridiplantae
Evidence in the reference record: experimental
References: PMID 16661543, 17080591, 20696445, 14996213, 23393426, 16640603, 16980562

Summary (from the reference record of this pathway):
General Background Sucrose is an important disaccharide in plants and plays a major role in moving carbon through the plant via the phloem from "source" tissues such as photosynthesizing leaves to "sink" tissues such as roots [PMID 23393426]. In the light, triose phosphate, the product of photosynthetic carbon fixation, is transported from the chloroplast into the cytoplasm where it is transformed to hexose phosphate by enzymes of the gluconeogenesis pathway. These hexoses are then used in sucrose biosynthesis. However, as shown in this pathway, sucrose is also produced from the degradation of starch reserves using maltose and β-D-glucopyranose exported from the chloroplast [PMID 23393426]. About This Pathway During starch breakdown in the chloroplast, maltose and β-D-glucopyranose are liberated through a cascade of different enzymatic reactions. maltose can then be transported to the cytosol via MEX1 while β-D-glucopyranose can be transported by pGlcT. In the cytosol, the maltose is used by DPE2 to attach glucosyl units to the poorly defined class of compounds referred to as Soluble HeteroGlycans (SHG). This liberates one glucose directly, but PHS2 can also liberate the deposited glucose from SHG in the form of α-D-glucopyranose 1-phosphate [PMID 16980562, 23393426, 16640603]. This can then be used in a series of reactions shared with the other sucrose biosynthesis pathway. Namely, α-D-glucopyranose 1-phosphate can be converted to UDP-α-D-glucose and then sucrose via a sucrose 6F-phosphate intermediate. Meanwhile, the β-D-glucopyranose derived from starch degradation can be converted to β-D-glucose 6-phosphate vias the activity of cytosolic hexokinase. This product can also then be funneled toward the production of α-D-glucopyranose 1-phosphate via the activity of a phosphoglucomutase. There is another enzyme that can form sucrose - EC 2.4.1.13, sucrose synthase. However, the name of this latter enzyme is misleading, since it has been shown that under most physiological conditions it catalyzes a sucrose cleavage reaction, and is thus involved in sucrose degradation (see sucrose degradation II (sucrose synthase)).
